Organism: Hyphococcus luteus. Proteins placed by automatic annotation (unreviewed entries).

Sub-pathway: menaquinol from 1,4-dihydroxy-2-naphthoate
Step 2 of 2: demethylmenaquinone methyltransferase (EC 2.1.1.163); 2-methoxy-6-polyprenyl-1,4-benzoquinol methylase (EC 2.1.1.201). Genes: ubiE (CW354_07060, A0A2S7K6J2)
  a 2-demethylmenaquinol + S-adenosyl-L-methionine = a menaquinol + S-adenosyl-L-homocysteine + H(+) [RHEA:42640]
  a 2-methoxy-6-(all-trans-polyprenyl)benzene-1,4-diol + S-adenosyl-L-methionine = a 5-methoxy-2-methyl-3-(all-trans-polyprenyl)benzene-1,4-diol + S-adenosyl-L-homocysteine + H(+) [RHEA:28286]

Pathway: menaquinone biosynthesis (quinol/quinone metabolism) in Hyphococcus luteus.
